Pathway: Polyketide sugar unit biosynthesis - Caldicellulosiruptor changbaiensis
KEGG pathway ccha00523
Organism: Caldicellulosiruptor changbaiensis (Prokaryotes > Bacteria > other Bacillota > Caldicellulosiruptor)
Genes are placed on KEGG's reference pathway by orthology. The organism may not use every step.
Class: Metabolism > Metabolism of terpenoids and polyketides

dTDP-L-Rha biosynthesis, Glc-1P => dTDP-L-Rha (module M00793, complete in this genome)
1. D-Glucose 1-phosphate => dTDP-glucose. dTTP + D-Glucose 1-phosphate <=> Diphosphate + dTDP-glucose (R02328, EC 2.7.7.24). Catalysed by glucose-1-phosphate thymidylyltransferase: rfbA (ELD05_13570).
2. dTDP-glucose => dTDP-4-oxo-6-deoxy-D-glucose. dTDP-glucose <=> dTDP-4-oxo-6-deoxy-D-glucose + H2O (R06513, EC 4.2.1.46). Catalysed by dTDP-glucose 4,6-dehydratase: rfbB (ELD05_13555).
3. dTDP-4-oxo-6-deoxy-D-glucose <=> dTDP-4-dehydro-beta-L-rhamnose (R06514, EC 5.1.3.13). Catalysed by dTDP-4-dehydrorhamnose 3,5-epimerase: rfbC (ELD05_13565).
4. dTDP-4-dehydro-beta-L-rhamnose => dTDP-L-rhamnose. dTDP-L-rhamnose + NADP+ <=> dTDP-4-dehydro-beta-L-rhamnose + NADPH + H+ (R02777, EC 1.1.1.133). Catalysed by dTDP-4-dehydrorhamnose reductase: rfbD (ELD05_13560).

Modules complete in this genome
dTDP-L-Rha biosynthesis, Glc-1P => dTDP-L-Rha (M00793)
